Cobalamin transport and metabolism - Pseudooceanicola spongiae
KEGG pathway pshq04980
Organism: Pseudooceanicola spongiae (Prokaryotes > Bacteria > Alphaproteobacteria > Pseudooceanicola)
Derived from the reference map by orthology, which does not show that the pathway is active here.
Class: Organismal Systems > Digestive system

## Interactions and regulation (reference wiring, genes placed by orthology)
* Key: -> activation, -| inhibition, => induced expression, =| repressed expression, --- binding, -+- dissociation, ..> indirect effect, -/- lost interaction, ... state change.
* F3W81_19495 [MMAB] -> Cob(II)alamin (binding/association)
* Cobamide coenzyme -> scpA
* Cobamide coenzyme --- meaB
* meaB --- scpA

## Genes
* F3W81_19495: cob(I)yrinic acid a,c-diamide adenosyltransferase [K00798; EC 2.5.1.17]
* meaB (F3W81_18225): methylmalonyl Co-A mutase-associated GTPase MeaB [K07588; EC 3.6.5.-]
* scpA (F3W81_11915): methylmalonyl-CoA mutase [K01847; EC 5.4.99.2]
* bmt (F3W81_04100): betaine--homocysteine S-methyltransferase [K00548; EC 2.1.1.13]
* F3W81_04810: methyltetrahydrofolate cobalamin methyltransferase [K00548; EC 2.1.1.13]
